External stimuli response > symbiont > symbiosis signalling pathway > receptor kinase (SymRK/DMI2)
Carpinus fangiana, MapMan bin assignment (PLAZA 5.0)

Identifier: 26.10.1.3
Parent bin: External stimuli response > symbiont > symbiosis signalling pathway

Genes assigned to this bin (1):
- Cfa006832
